Pathway: B cell receptor signaling pathway - Pan paniscus (bonobo)
KEGG pathway pps04662
Organism: Pan paniscus (bonobo) (Eukaryotes > Animals > Mammals > Primates)
Genes are placed on KEGG's reference pathway by orthology. The organism may not use every step.
Class: Organismal Systems > Immune system

B cells are an important component of adaptive immunity. They produce and secrete millions of different antibody molecules, each of which recognizes a different (foreign) antigen. The B cell receptor (BCR) is an integral membrane protein complex that is composed of two immunoglobulin (Ig) heavy chains, two Ig light chains and two heterodimers of Ig-alpha and Ig-beta. After BCR ligation by antigen, three main protein tyrosine kinases (PTKs) -the SRC-family kinase LYN, SYK and the TEC-family kinase BTK- are activated. Phosphatidylinositol 3-kinase (PI3K) and phospholipase C-gamma 2 (PLC-gamma 2) are important downstream effectors of BCR signalling. This signalling ultimately results in the expression of immediate early genes that further activate the expression of other genes involved in B cell proliferation, differentiation and Ig production as well as other processes.

Interactions and regulation (reference wiring, genes placed by orthology)
* Key: -> activation, -| inhibition, => induced expression, =| repressed expression, --- binding, -+- dissociation, ..> indirect effect, -/- lost interaction, ... state change.
* 100970186 [IGH] group (100970186 [IGH], 100979030 [IGH], 100983622 [IGH], 100989153 [IGH], 103785315 [IGH], 103785316 [IGH], 117975722 [IGH], 117975725 [IGH]) -> LYN
* LYN phosphorylates CD79A, CD79B, BTK, SYK and CD19
* LYN -> DAPP1 (phosphorylation)
* LYN -> BANK1
* SYK phosphorylates BLNK and PLCG2
* SYK -> PIK3AP1 (phosphorylation)
* BLNK --- BTK; GRB2
* BTK phosphorylates PLCG2
* PLCG2 --- BLNK
* PLCG2 is linked to RASGRP3 and PRKCB via Diacylglycerol
* PLCG2 -> D-myo-Inositol 1,4,5-trisphosphate
* PRKCB -> CARD11 (phosphorylation)
* RASGRP3 -> HRAS/KRAS/NRAS
* HRAS/KRAS/NRAS ..> FOS/JUN
* HRAS/KRAS/NRAS -> RAF1
* RAF1 -> MAP2K1/MAP2K2/100988437 [MAP2K2] (phosphorylation)
* MAP2K1/MAP2K2/100988437 [MAP2K2] -> MAPK3/MAPK1 (phosphorylation)
* MAPK3/MAPK1 -> FOS/JUN (phosphorylation)
* GRB2 --- SOS1/SOS2
* SOS1/SOS2 -> RASGRP3
* PIK3AP1 --- PIK3CD group (PIK3CD, PIK3CB, PIK3CA, PIK3R2, PIK3R3, PIK3R1)
* PIK3CD group is linked to AKT3/AKT1/AKT2 via Phosphatidylinositol-3,4,5-trisphosphate
* AKT3/AKT1/AKT2 -| GSK3B (phosphorylation)
* AKT3/AKT1/AKT2 phosphorylates the complex of IKBKB + IKBKG/117977645 [IKBKG] + CHUK
* DAPP1 -> RAC1 group (RAC1, RAC2, RAC3, 100989777 [RAC1])
* BANK1 --- PLCG2
* CD19 -> PIK3CD group; VAV2/VAV1/VAV3
* PTPN6 --- LILRB4 group (LILRB4, LILRB1, LILRB5, LILRA6, LILRA5, 100980151 [LILR], 100981392 [LILR], 100991256 [LILR], 103783592 [LILR], 117974252 [LILR], 117977086 [LILR]); CD22; CD72
* PTPN6 -| BTK; SYK (dephosphorylation)
* BLK --- BANK1
* BLK -> PLCG2 (phosphorylation)
* VAV2/VAV1/VAV3 --- BLNK
* VAV2/VAV1/VAV3 -> RAC1 group
* Calcium cation -> PPP3CB group (PPP3CB, PPP3CC, PPP3CA, PPP3R2, PPP3R1)
* PPP3CB group dephosphorylates NFATC2 group (NFATC2, NFATC1, NFATC3, 117976776 [NFATC1])
* INPP5D/INPPL1 --- FCGR2B
* INPP5D/INPPL1 -| Phosphatidylinositol-3,4,5-trisphosphate (dephosphorylation)
* the complex of MALT1 + BCL10 + CARD11 -> IKBKG/117977645 [IKBKG] (ubiquitination)
* IKBKB phosphorylates NFKBIB/NFKBIA/NFKBIE
* NFKBIB/NFKBIA/NFKBIE -+- NFKB1/RELA

Genes
* PIK3CD (100989732): phosphatidylinositol 4,5-bisphosphate 3-kinase catalytic subunit delta isoform isoform X1 [K00922; EC 2.7.1.153]
* PIK3CB (100990108): phosphatidylinositol 4,5-bisphosphate 3-kinase catalytic subunit beta isoform isoform X1 [K00922; EC 2.7.1.153]
* PIK3CA (100990828): phosphatidylinositol 4,5-bisphosphate 3-kinase catalytic subunit alpha isoform [K00922; EC 2.7.1.153]
* NFKB1 (100979341): nuclear factor NF-kappa-B p105 subunit isoform X1 [K02580]
* NFKBIB (100980612): NF-kappa-B inhibitor beta isoform X1 [K02581]
* PIK3R2 (100969981): phosphatidylinositol 3-kinase regulatory subunit beta [K02649]
* PIK3R3 (100986080): phosphatidylinositol 3-kinase regulatory subunit gamma isoform X2 [K02649]
* PIK3R1 (100994315): phosphatidylinositol 3-kinase regulatory subunit alpha isoform X1 [K02649]
* HRAS (100993386): GTPase HRas isoform X1 [K02833]
* GSK3B (100972306): glycogen synthase kinase-3 beta isoform X2 [K03083; EC 2.7.11.26]
* INPP5D (100988546): phosphatidylinositol 3,4,5-trisphosphate 5-phosphatase 1 isoform X2 [K03084; EC 3.1.3.86]
* SOS1 (100972953): son of sevenless homolog 1 isoform X1 [K03099]
* SOS2 (100980038): LOW QUALITY PROTEIN: son of sevenless homolog 2 [K03099]
* CR2 (100983119): complement receptor type 2 isoform X1 [K04012]
* PPP3CB (100968593): serine/threonine-protein phosphatase 2B catalytic subunit beta isoform isoform X1 [K04348; EC 3.1.3.16]
* PPP3CC (100976831): serine/threonine-protein phosphatase 2B catalytic subunit gamma isoform isoform X5 [K04348; EC 3.1.3.16]
* PPP3CA (100976987): protein phosphatase 3 catalytic subunit alpha isoform X1 [K04348; EC 3.1.3.16]
* GRB2 (100993451): growth factor receptor-bound protein 2 [K04364]
* RAF1 (100972902): RAF proto-oncogene serine/threonine-protein kinase isoform X1 [K04366; EC 2.7.11.1]
* MAP2K1 (100988422): dual specificity mitogen-activated protein kinase kinase 1 [K04368; EC 2.7.12.2]
* MAP2K2 (100977025): dual specificity mitogen-activated protein kinase kinase 2 isoform X3 [K04369; EC 2.7.12.2]
* 100988437: dual specificity mitogen-activated protein kinase kinase 2-like [K04369; EC 2.7.12.2]
* MAPK3 (100979542): mitogen-activated protein kinase 3 isoform X1 [K04371; EC 2.7.11.24]
* MAPK1 (100995567): mitogen-activated protein kinase 1 [K04371; EC 2.7.11.24]
* FOS (100987957): protein c-Fos [K04379]
* RAC1 (100976112): ras-related C3 botulinum toxin substrate 1 isoform X2 [K04392]
* 100989777: ras-related C3 botulinum toxin substrate 1 [K04392]
* NFATC1 (100974281): nuclear factor of activated T-cells, cytoplasmic 1 isoform X1 [K04446]
* 117976776: LOW QUALITY PROTEIN: nuclear factor of activated T-cells, cytoplasmic 1-like [K04446]
* JUN (100980908): transcription factor Jun [K04448]
* AKT3 (100969217): RAC-gamma serine/threonine-protein kinase isoform X3 [K04456; EC 2.7.11.1]
* AKT1 (100969444): RAC-alpha serine/threonine-protein kinase [K04456; EC 2.7.11.1]
* AKT2 (100991804): RAC-beta serine/threonine-protein kinase isoform X1 [K04456; EC 2.7.11.1]
* CHUK (100995228): inhibitor of nuclear factor kappa-B kinase subunit alpha isoform X1 [K04467; EC 2.7.11.10]
* NFKBIA (100972867): NF-kappa-B inhibitor alpha [K04734]
* RELA (100988429): transcription factor p65 isoform X1 [K04735]
* PTPN6 (100990286): tyrosine-protein phosphatase non-receptor type 6 isoform X2 [K05697; EC 3.1.3.48]
* VAV2 (100971161): guanine nucleotide exchange factor VAV2 isoform X1 [K05730]
* VAV1 (100982766): proto-oncogene vav [K05730]
* VAV3 (100989733): guanine nucleotide exchange factor VAV3 isoform X2 [K05730]
* LYN (100996017): tyrosine-protein kinase Lyn isoform X1 [K05854; EC 2.7.10.2]
* SYK (100978194): tyrosine-protein kinase SYK [K05855; EC 2.7.10.2]
* PLCG2 (100984694): 1-phosphatidylinositol 4,5-bisphosphate phosphodiesterase gamma-2 isoform X1 [K05859; EC 3.1.4.11]
* NFKBIE (100975775): NFKB inhibitor epsilon [K05872]
* PPP3R2 (100995767): calcineurin subunit B type 2 [K06268]
* PPP3R1 (117979174): calcineurin subunit B type 1 isoform X2 [K06268]
* CD19 (100992335): B-lymphocyte antigen CD19 isoform X2 [K06465]
* CD22 (100980861): B-cell receptor CD22 isoform X1 [K06467]
* CD72 (100985980): B-cell differentiation antigen CD72 [K06504]
* CD79A (100973266): B-cell antigen receptor complex-associated protein alpha chain isoform X1 [K06506]
* CD79B (100972912): B-cell antigen receptor complex-associated protein beta chain [K06507]
* CD81 (100994729): CD81 antigen [K06508]
* 100980151: leukocyte immunoglobulin-like receptor subfamily A member 3 [K06512]
* 100981392: leukocyte immunoglobulin-like receptor subfamily A member 4 [K06512]
* 100991256: leukocyte immunoglobulin-like receptor subfamily B member 3 isoform X1 [K06512]
* LILRB4 (100992965): leukocyte immunoglobulin-like receptor subfamily B member 4 isoform X1 [K06512]
* LILRB1 (103783591): leukocyte immunoglobulin-like receptor subfamily B member 1 isoform X1 [K06512]
* 103783592: LOW QUALITY PROTEIN: leukocyte immunoglobulin-like receptor subfamily A member 6 [K06512]
* LILRB5 (106634140): LOW QUALITY PROTEIN: leukocyte immunoglobulin-like receptor subfamily B member 5 [K06512]
* 117974252: leukocyte immunoglobulin-like receptor subfamily A member 2 isoform X1 [K06512]
* 117977086: leukocyte immunoglobulin-like receptor subfamily B member 1 isoform X1 [K06512]
* LILRA6 (117977090): LOW QUALITY PROTEIN: leukocyte immunoglobulin-like receptor subfamily A member 6 [K06512]
* LILRA5 (134729563): leukocyte immunoglobulin-like receptor subfamily A member 5 [K06512]
* 100970186: putative V-set and immunoglobulin domain-containing-like protein IGHV4OR15-8 [K06856]
* 100979030: putative V-set and immunoglobulin domain-containing-like protein IGHV1OR21-1 [K06856]
* 100983622: Ig heavy chain Mem5-like [K06856]
* 100989153: putative V-set and immunoglobulin domain-containing-like protein IGHV4OR15-8 [K06856]
* 103785315: putative V-set and immunoglobulin domain-containing-like protein IGHV4OR15-8 [K06856]
* 103785316: putative V-set and immunoglobulin domain-containing-like protein IGHV4OR15-8 [K06856]
* 117975722: uncharacterized protein LOC117975722 [K06856]
* 117975725: uncharacterized protein LOC117975725 [K06856]
* IKBKB (100989390): inhibitor of nuclear factor kappa-B kinase subunit beta isoform X1 [K07209; EC 2.7.11.10]
* IKBKG (100987483): NF-kappa-B essential modulator isoform X1 [K07210]
* 117977645: NF-kappa-B essential modulator-like isoform X1 [K07210]
* CARD11 (100980540): caspase recruitment domain-containing protein 11 [K07367]
* BCL10 (100977717): B-cell CLL/lymphoma 10 [K07368]
* MALT1 (100986505): mucosa-associated lymphoid tissue lymphoma translocation protein 1 isoform X1 [K07369; EC 3.4.22.-]
* BTK (100992723): tyrosine-protein kinase BTK [K07370; EC 2.7.10.2]
* BLNK (100975273): B-cell linker protein [K07371]
* KRAS (100990801): GTPase KRas isoform X1 [K07827]
* NRAS (100970465): GTPase NRas isoform X2 [K07828]
* RAC2 (100993959): ras-related C3 botulinum toxin substrate 2 [K07860]
* RAC3 (100988790): ras-related C3 botulinum toxin substrate 3 isoform X1 [K07861]
* BLK (100989728): tyrosine-protein kinase Blk [K08890; EC 2.7.10.2]
* DAPP1 (100974297): dual adapter for phosphotyrosine and 3-phosphotyrosine and 3-phosphoinositide [K12229]
* PIK3AP1 (100978197): phosphoinositide 3-kinase adapter protein 1 [K12230]
* RASGRP3 (100973444): ras guanyl-releasing protein 3 isoform X1 [K12362]
* FCGR2B (100984838): low affinity immunoglobulin gamma Fc region receptor II-b isoform X2 [K12560]
* INPPL1 (100992766): phosphatidylinositol 3,4,5-trisphosphate 5-phosphatase 2 isoform X1 [K15909; EC 3.1.3.86]
* NFATC2 (100980286): nuclear factor of activated T-cells, cytoplasmic 2 isoform X1 [K17332]
* NFATC3 (100988212): nuclear factor of activated T-cells, cytoplasmic 3 isoform X1 [K17333]
* PRKCB (100970296): protein kinase C beta type isoform X1 [K19662; EC 2.7.11.13]
* IFITM1 (100970132): interferon-induced transmembrane protein 1 [K19831]
* IFITM1 (117974816): interferon induced transmembrane protein 1 [K19831]
* BANK1 (100977777): B-cell scaffold protein with ankyrin repeats [K26239]
